Nucleotide metabolism > deoxynucleotides > biosynthesis > thymidylate synthase
Solanum lycopersicum, MapMan bin assignment (PLAZA 5.0)

Identifier: 6.3.1.2
Parent bin: Nucleotide metabolism > deoxynucleotides > biosynthesis

Genes assigned to this bin (1):
- LOC101267455 (bifunctional dihydrofolate reductase-thymidylate synthase-like protein)
